Tetrahydrofolate interconversion in Pontixanthobacter aestiaquae

Class: One-carbon metabolism. Proteins placed by automatic annotation (unreviewed entries).

Member: glycine hydroxymethyltransferase (EC 2.1.2.1); D-alanine 2-hydroxymethyltransferase (EC 2.1.2.7). Genes: glyA (GRI35_08990, A0A844Z6F8)
  (6R)-5,10-methylene-5,6,7,8-tetrahydrofolate + glycine + H2O = (6S)-5,6,7,8-tetrahydrofolate + L-serine [RHEA:15481]
  (6R)-5,10-methylene-5,6,7,8-tetrahydrofolate + D-alanine + H2O = 2-methylserine + (6S)-5,6,7,8-tetrahydrofolate [RHEA:10064]
Member: methylenetetrahydrofolate reductase (NADH) (EC 1.5.1.54); methylenetetrahydrofolate reductase [NAD(P)H] (EC 1.5.1.20). Genes: metF (GRI35_04225, A0A844Z9L7)
  (6S)-5-methyl-5,6,7,8-tetrahydrofolate + NAD(+) = (6R)-5,10-methylene-5,6,7,8-tetrahydrofolate + NADH + H(+) [RHEA:19821]
Member: methylenetetrahydrofolate dehydrogenase (NADP(+)) (EC 1.5.1.5); methenyltetrahydrofolate cyclohydrolase (EC 3.5.4.9). Genes: folD (GRI35_03340, A0A844Z109)
  (6R)-5,10-methylene-5,6,7,8-tetrahydrofolate + NADP(+) = (6R)-5,10-methenyltetrahydrofolate + NADPH [RHEA:22812]
  (6R)-5,10-methenyltetrahydrofolate + H2O = (6R)-10-formyltetrahydrofolate + H(+) [RHEA:23700]
